Pathway: RNA polymerase - Streptococcus porcinus
KEGG pathway spoc03020
Organism: Streptococcus porcinus (Prokaryotes > Bacteria > Bacilli > Streptococcus)
Derived from the reference map by orthology, which does not show that the pathway is active here.
Class: Genetic Information Processing > Transcription

Genes:
- rpoB (NCTC10925_00138): DNA-directed RNA polymerase subunit beta [K03043; EC 2.7.7.6]
- rpoC (NCTC10925_00139): DNA-directed RNA polymerase subunit beta' [K03046; EC 2.7.7.6]
- rpoA (NCTC10925_00097): DNA-directed RNA polymerase alpha subunit [K03040; EC 2.7.7.6]
- rpoZ (NCTC10925_01521): DNA-directed RNA polymerase subunit omega [K03060; EC 2.7.7.6]
- rpoE (NCTC10925_00386): DNA-directed RNA polymerase delta subunit [K03048]
